A KEGG organism pathway
Organism: Candidatus Borrelia tachyglossi Bc-F10-1268
Derived from the reference map by orthology, which does not show that the pathway is active here.
Only part of this genome's gene assignments is listed here.

Reactions:
- Xanthosine 5'-phosphate => GMP. ATP + Xanthosine 5'-phosphate + Ammonia <=> AMP + Diphosphate + GMP (R01230, EC 6.3.5.2). Catalysed by GMP synthase (glutamine-hydrolysing): guaA (CR532_05120).
- Xanthosine 5'-phosphate => GMP. ATP + Xanthosine 5'-phosphate + L-Glutamine + H2O <=> AMP + Diphosphate + GMP + L-Glutamate (R01231, EC 6.3.5.2). Catalysed by GMP synthase (glutamine-hydrolysing): guaA.
- Hypoxanthine => IMP. IMP + Diphosphate <=> Hypoxanthine + 5-Phospho-alpha-D-ribose 1-diphosphate (R01132, EC 2.4.2.8). Catalysed by hypoxanthine phosphoribosyltransferase: hpt (CR532_02160).
- Xanthine => Xanthosine 5'-phosphate. Xanthosine 5'-phosphate + Diphosphate <=> Xanthine + 5-Phospho-alpha-D-ribose 1-diphosphate (R02142, EC 2.4.2.8). Catalysed by hypoxanthine phosphoribosyltransferase: hpt.
- Guanine => GMP. GMP + Diphosphate <=> Guanine + 5-Phospho-alpha-D-ribose 1-diphosphate (R01229, EC 2.4.2.8). Catalysed by hypoxanthine phosphoribosyltransferase: hpt.

Name of this pathway: Purine metabolism - Candidatus Borrelia tachyglossi Bc-F10-1268
KEGG pathway btac00230
Class: Metabolism > Nucleotide metabolism
